Organism: Cucumis sativus L.
Source: MapMan bin assignment (PLAZA 5.0)

Genes assigned to this bin (1):
- CsaV3_5G038920

MapMan bin: Amino acid metabolism > degradation > proline > proline dehydrogenase
Identifier: 4.2.3.1
Parent bin: Amino acid metabolism > degradation > proline
